Organism: Flavobacterium segetis. Proteins placed by automatic annotation (unreviewed entries).

Sub-pathway: L-threonine from L-aspartate
Step 1 of 5: aspartate kinase (EC 2.7.2.4). Genes: SAMN05444396_10342 (A0A1M5FU34)
  L-aspartate + ATP = 4-phospho-L-aspartate + ADP [RHEA:23776]
Step 1 of 5: aspartate kinase (EC 2.7.2.4); homoserine dehydrogenase (EC 1.1.1.3). Genes: SAMN05444396_102128 (A0A1M5F473), SAMN05444396_10548 (A0A1M5HED6)
  L-aspartate + ATP = 4-phospho-L-aspartate + ADP [RHEA:23776]
  L-homoserine + NAD(+) = L-aspartate 4-semialdehyde + NADH + H(+) [RHEA:15757]
  L-homoserine + NADP(+) = L-aspartate 4-semialdehyde + NADPH + H(+) [RHEA:15761]
Step 2 of 5: aspartate-semialdehyde dehydrogenase (EC 1.2.1.11). Genes: asd (SAMN05444396_102297, A0A1M5FCS3)
  L-aspartate 4-semialdehyde + phosphate + NADP(+) = 4-phospho-L-aspartate + NADPH + H(+) [RHEA:24284]
Step 4 of 5: homoserine kinase (EC 2.7.1.39). Genes: thrB (SAMN05444396_10547, A0A1M5HEF3)
  L-homoserine + ATP = O-phospho-L-homoserine + ADP + H(+) [RHEA:13985]
Step 5 of 5: threonine synthase (EC 4.2.3.1). Genes: SAMN05444396_10546 (A0A1M5HE65)
  O-phospho-L-homoserine + H2O = L-threonine + phosphate [RHEA:10840]

Pathway: L-threonine biosynthesis (amino-acid biosynthesis) in Flavobacterium segetis.
